# RNA polymerase III transcription pathway

Organism: Chinchilla lanigera
Source: Rat Genome Database Pathway Ontology annotations
Evidence codes: ISO sequence orthology

The series of events governing the synthesis of transport/transfer RNA (tRNA) precursors, the small ribosomal rRNA and other small RNAs.

Genes annotated directly (39):
- Bdp1 (BDP1 general transcription factor IIIB subunit): ISO PMID:20890107
- Brf1 (BRF1 general transcription factor IIIB subunit): ISO PMID:20890107
- Brf2 (BRF2 general transcription factor IIIB subunit): ISO PMID:20890107
- Crcp (CGRP receptor component): ISO PMID:12391170
- Gtf3a (general transcription factor IIIA): ISO PMID:23031840
- Gtf3c1 (general transcription factor IIIC subunit 1): ISO PMID:23031840
- Gtf3c2 (general transcription factor IIIC subunit 2): ISO PMID:23031840
- Gtf3c3 (general transcription factor IIIC subunit 3): ISO PMID:23031840
- Gtf3c4 (general transcription factor IIIC subunit 4): ISO PMID:23031840
- Gtf3c5 (general transcription factor IIIC subunit 5): ISO PMID:23031840
- Gtf3c6 (general transcription factor IIIC subunit 6): ISO PMID:23031840
- Maf1 (MAF1 homolog, negative regulator of RNA polymerase III): ISO PMID:23031840
- Polr1c (RNA polymerase I and III subunit C): ISO PMID:12391170
- Polr1d (RNA polymerase I and III subunit D): ISO PMID:12391170
- Polr2e (RNA polymerase II, I and III subunit E): ISO PMID:12391170
- Polr2f (RNA polymerase II, I and III subunit F): ISO PMID:12391170
- Polr2h (RNA polymerase II, I and III subunit H): ISO PMID:12391170
- Polr2k (RNA polymerase II, I and III subunit K): ISO PMID:12391170
- Polr2l (RNA polymerase II, I and III subunit L): ISO PMID:12391170
- Polr3a (RNA polymerase III subunit A): ISO PMID:12391170
- Polr3b (RNA polymerase III subunit B): ISO PMID:12391170
- Polr3c (RNA polymerase III subunit C): ISO PMID:12391170
- Polr3d (RNA polymerase III subunit D): ISO PMID:12391170
- Polr3e (RNA polymerase III subunit E): ISO PMID:12391170
- Polr3f (RNA polymerase III subunit F): ISO PMID:12391170
- Polr3g (RNA polymerase III subunit G): ISO PMID:12391170
- Polr3gl (RNA polymerase III subunit GL): ISO PMID:20890107
- Polr3h (RNA polymerase III subunit H): ISO PMID:12391170
- Polr3k (RNA polymerase III subunit K): ISO PMID:12391170
- Pou2f1 (POU class 2 homeobox 1): ISO PMID:20890107
- Rb1 (RB transcriptional corepressor 1): ISO PMID:23063750
- Snapc1 (small nuclear RNA activating complex polypeptide 1): ISO PMID:23031840
- Snapc2 (small nuclear RNA activating complex polypeptide 2): ISO PMID:23031840
- Snapc3 (small nuclear RNA activating complex polypeptide 3): ISO PMID:23031840
- Snapc4 (small nuclear RNA activating complex polypeptide 4): ISO PMID:23031840
- Snapc5 (small nuclear RNA activating complex polypeptide 5): ISO PMID:23031840
- Sub1 (SUB1 regulator of transcription): ISO PMID:23128323
- Tbp (TATA-box binding protein): ISO PMID:20890107
- Znf143 (zinc finger protein 143): ISO PMID:20890107

Further genes annotated to more specific terms (19):
- Clp1 (cleavage factor polyribonucleotide kinase subunit 1)
- Elac1 (elaC ribonuclease Z 1)
- Elac2 (elaC ribonuclease Z 2)
- Pop1 (POP1 ribonuclease P/MRP subunit)
- Pop4 (POP4 ribonuclease P/MRP subunit)
- Pop5 (POP5 ribonuclease P/MRP subunit)
- Pop7 (POP7 ribonuclease P/MRP subunit)
- Rpp14 (ribonuclease P/MRP subunit p14)
- Rpp21 (ribonuclease P subunit p21)
- Rpp25 (ribonuclease P and MRP subunit p25)
- Rpp30 (ribonuclease P/MRP subunit p30)
- Rpp38 (ribonuclease P/MRP subunit p38)
- Rpp40 (ribonuclease P/MRP subunit p40)
- Rtcb (RNA 2',3'-cyclic phosphate and 5'-OH ligase)
- Ssb (small RNA binding exonuclease protection factor La)
- Tsen15 (tRNA splicing endonuclease subunit 15)
- Tsen2 (tRNA splicing endonuclease subunit 2)
- Tsen34 (tRNA splicing endonuclease subunit 34)
- Tsen54 (tRNA splicing endonuclease subunit 54)

Identifier: PW:0000128
Parent terms: is a eukaryotic RNA polymerase transcription pathway
Child terms with annotated genes: tRNA maturation pathway (19)
